FMN biosynthesis in Microbacterium sediminis

Class: Cofactor biosynthesis. Proteins placed by automatic annotation (unreviewed entries).

Sub-pathway: FMN from riboflavin (ATP route)
Step 1 of 1: riboflavin kinase (EC 2.7.1.26); FAD synthase (EC 2.7.7.2). Genes: A7J15_05755 (A0A1B9NCM9)
  riboflavin + ATP = FMN + ADP + H(+) [RHEA:14357]
  FMN + ATP + H(+) = FAD + diphosphate [RHEA:17237]
